Phytohormone action > gibberellin > modification and degradation > SAM-dependent carboxyl methyltransferase (GAMT)
Tripterygium wilfordii, MapMan bin assignment (PLAZA 5.0)

Identifier: 11.6.3.2
Parent bin: Phytohormone action > gibberellin > modification and degradation

Genes assigned to this bin (2):
- TWI32G0997
- TWI60G1465
